# Rsa1.0_00513.1_g00003.1 targets

Organism: Raphanus sativus
Source: PlantRegMap
Method: promoter motif matches that lie in conserved elements or pass the FunTFBS conservation filter

Targets with a functional binding site (FunTFBS) (35):
Rsa1.0_01436.1_g00002.1, Rsa1.0_00031.1_g00038.1, Rsa1.0_05117.1_g00001.1, Rsa1.0_02682.1_g00002.1, Rsa1.0_01243.1_g00011.1, Rsa1.0_00427.1_g00008.1, Rsa1.0_04511.1_g00003.1, Rsa1.0_03936.1_g00002.1, Rsa1.0_00027.1_g00026.1, Rsa1.0_01705.1_g00007.1, Rsa1.0_00027.1_g00027.1, Rsa1.0_00294.1_g00014.1, Rsa1.0_00244.1_g00012.1, Rsa1.0_00758.1_g00015.1, Rsa1.0_05471.1_g00001.1, Rsa1.0_03781.1_g00005.1, Rsa1.0_01285.1_g00005.1, Rsa1.0_01937.1_g00007.1, Rsa1.0_02720.1_g00006.1, Rsa1.0_00412.1_g00004.1, Rsa1.0_03524.1_g00004.1, Rsa1.0_00294.1_g00013.1, Rsa1.0_01285.1_g00004.1, Rsa1.0_02807.1_g00001.1, Rsa1.0_00436.1_g00011.1,
Rsa1.0_06206.1_g00001.1, Rsa1.0_00010.1_g00029.1, Rsa1.0_01461.1_g00008.1, Rsa1.0_01883.1_g00010.1, Rsa1.0_04085.1_g00001.1, Rsa1.0_00233.1_g00003.1, Rsa1.0_01195.1_g00008.1, Rsa1.0_01531.1_g00004.1, Rsa1.0_05594.1_g00001.1, Rsa1.0_01070.1_g00008.1

Targets with a motif in a conserved element (167):
Rsa1.0_00306.1_g00014.1, Rsa1.0_04061.1_g00003.1, Rsa1.0_00491.1_g00002.1, Rsa1.0_00047.1_g00036.1, Rsa1.0_01306.1_g00009.1, Rsa1.0_03287.1_g00002.1, Rsa1.0_03279.1_g00003.1, Rsa1.0_01786.1_g00003.1, Rsa1.0_02265.1_g00008.1, Rsa1.0_03287.1_g00001.1, Rsa1.0_02004.1_g00005.1, Rsa1.0_00176.1_g00002.1, Rsa1.0_06900.1_g00001.1, Rsa1.0_03140.1_g00002.1, Rsa1.0_00591.1_g00003.1, Rsa1.0_00251.1_g00025.1, Rsa1.0_01704.1_g00007.1, Rsa1.0_00473.1_g00012.1, Rsa1.0_03508.1_g00004.1, Rsa1.0_01712.1_g00003.1, Rsa1.0_00460.1_g00013.1, Rsa1.0_04139.1_g00002.1, Rsa1.0_01766.1_g00003.1, Rsa1.0_01117.1_g00009.1, Rsa1.0_00117.1_g00003.1,
Rsa1.0_00826.1_g00001.1, Rsa1.0_02508.1_g00003.1, Rsa1.0_01148.1_g00010.1, Rsa1.0_00126.1_g00012.1, Rsa1.0_00070.1_g00027.1, Rsa1.0_02334.1_g00001.1, Rsa1.0_02786.1_g00004.1, Rsa1.0_00488.1_g00004.1, Rsa1.0_00938.1_g00010.1, Rsa1.0_04299.1_g00003.1, Rsa1.0_04011.1_g00001.1, Rsa1.0_00795.1_g00006.1, Rsa1.0_00484.1_g00012.1, Rsa1.0_00679.1_g00013.1, Rsa1.0_00646.1_g00003.1, Rsa1.0_00877.1_g00006.1, Rsa1.0_00039.1_g00015.1, Rsa1.0_00701.1_g00006.1, Rsa1.0_00113.1_g00011.1, Rsa1.0_00131.1_g00022.1, Rsa1.0_00092.1_g00054.1, Rsa1.0_01085.1_g00005.1, Rsa1.0_00853.1_g00001.1, Rsa1.0_00113.1_g00002.1, Rsa1.0_05425.1_g00004.1,
Rsa1.0_01595.1_g00002.1, Rsa1.0_00037.1_g00053.1, Rsa1.0_05101.1_g00001.1, Rsa1.0_01336.1_g00001.1, Rsa1.0_02257.1_g00003.1, Rsa1.0_01193.1_g00004.1, Rsa1.0_00798.1_g00004.1, Rsa1.0_00773.1_g00015.1, Rsa1.0_03138.1_g00003.1, Rsa1.0_01302.1_g00004.1, Rsa1.0_03059.1_g00002.1, Rsa1.0_01559.1_g00014.1, Rsa1.0_00230.1_g00006.1, Rsa1.0_00018.1_g00014.1, Rsa1.0_00198.1_g00037.1, Rsa1.0_01243.1_g00002.1, Rsa1.0_03259.1_g00002.1, Rsa1.0_02070.1_g00002.1, Rsa1.0_00238.1_g00003.1, Rsa1.0_02871.1_g00008.1, Rsa1.0_01096.1_g00003.1, Rsa1.0_01783.1_g00003.1, Rsa1.0_03517.1_g00003.1, Rsa1.0_03074.1_g00003.1, Rsa1.0_06295.1_g00004.1,
Rsa1.0_03992.1_g00003.1, Rsa1.0_01527.1_g00006.1, Rsa1.0_01744.1_g00004.1, Rsa1.0_01668.1_g00003.1, Rsa1.0_01182.1_g00013.1, Rsa1.0_01878.1_g00005.1, Rsa1.0_01076.1_g00009.1, Rsa1.0_00265.1_g00027.1, Rsa1.0_00042.1_g00030.1, Rsa1.0_02409.1_g00005.1, Rsa1.0_00131.1_g00057.1, Rsa1.0_02463.1_g00004.1, Rsa1.0_00752.1_g00009.1, Rsa1.0_01425.1_g00009.1, Rsa1.0_00678.1_g00015.1, Rsa1.0_00904.1_g00004.1, Rsa1.0_01542.1_g00009.1, Rsa1.0_02582.1_g00005.1, Rsa1.0_01836.1_g00002.1, Rsa1.0_00006.1_g00032.1, Rsa1.0_00790.1_g00010.1, Rsa1.0_00147.1_g00010.1, Rsa1.0_00782.1_g00004.1, Rsa1.0_01357.1_g00009.1, Rsa1.0_02108.1_g00001.1,
Rsa1.0_00306.1_g00013.1, Rsa1.0_01895.1_g00003.1, Rsa1.0_01011.1_g00003.1, Rsa1.0_00093.1_g00023.1, Rsa1.0_05628.1_g00001.1, Rsa1.0_00842.1_g00011.1, Rsa1.0_00282.1_g00010.1, Rsa1.0_04140.1_g00002.1, Rsa1.0_01786.1_g00004.1, Rsa1.0_02097.1_g00001.1, Rsa1.0_04197.1_g00001.1, Rsa1.0_00542.1_g00005.1, Rsa1.0_00205.1_g00004.1, Rsa1.0_00223.1_g00002.1, Rsa1.0_01263.1_g00006.1, Rsa1.0_01251.1_g00011.1, Rsa1.0_00921.1_g00005.1, Rsa1.0_03093.1_g00002.1, Rsa1.0_03977.1_g00003.1, Rsa1.0_03325.1_g00002.1, Rsa1.0_01438.1_g00007.1, Rsa1.0_00150.1_g00004.1, Rsa1.0_00238.1_g00001.1, Rsa1.0_02362.1_g00004.1, Rsa1.0_00640.1_g00006.1,
Rsa1.0_01574.1_g00008.1, Rsa1.0_00954.1_g00004.1, Rsa1.0_00640.1_g00011.1, Rsa1.0_01146.1_g00010.1, Rsa1.0_00256.1_g00002.1, Rsa1.0_00157.1_g00006.1, Rsa1.0_00734.1_g00005.1, Rsa1.0_02008.1_g00006.1, Rsa1.0_01356.1_g00005.1, Rsa1.0_00627.1_g00013.1, Rsa1.0_01032.1_g00005.1, Rsa1.0_00621.1_g00013.1, Rsa1.0_03279.1_g00004.1, Rsa1.0_01076.1_g00010.1, Rsa1.0_04209.1_g00003.1, Rsa1.0_01749.1_g00008.1, Rsa1.0_00009.1_g00058.1, Rsa1.0_00640.1_g00010.1, Rsa1.0_02072.1_g00003.1, Rsa1.0_01186.1_g00009.1, Rsa1.0_01976.1_g00007.1, Rsa1.0_00009.1_g00057.1, Rsa1.0_02409.1_g00006.1, Rsa1.0_01985.1_g00005.1, Rsa1.0_01019.1_g00001.1,
Rsa1.0_04032.1_g00002.1, Rsa1.0_00605.1_g00014.1, Rsa1.0_01588.1_g00002.1, Rsa1.0_03093.1_g00001.1, Rsa1.0_05743.1_g00003.1, Rsa1.0_06275.1_g00001.1, Rsa1.0_00523.1_g00016.1, Rsa1.0_03492.1_g00003.1, Rsa1.0_05173.1_g00004.1, Rsa1.0_00340.1_g00028.1, Rsa1.0_01251.1_g00010.1, Rsa1.0_00119.1_g00041.1, Rsa1.0_03944.1_g00003.1, Rsa1.0_05206.1_g00001.1, Rsa1.0_00756.1_g00009.1, Rsa1.0_01236.1_g00010.1, Rsa1.0_02676.1_g00002.1
